Organism: Vibrio rumoiensis 1S-45. Proteins placed by automatic annotation (unreviewed entries).

Sub-pathway: (S)-malate from isocitrate
Step 2 of 2: malate synthase (EC 2.3.3.9). Genes: glcB (A1QC_03205, A0A1E5E695)
  glyoxylate + acetyl-CoA + H2O = (S)-malate + CoA + H(+) [RHEA:18181]

Pathway: glyoxylate cycle (carbohydrate metabolism) in Vibrio rumoiensis 1S-45.
